Non-small cell lung cancer - Bison bison bison (American bison)
KEGG pathway bbis05223
Organism: Bison bison bison (American bison) (Eukaryotes > Animals > Mammals > Artiodactyla)
The steps and any description are KEGG's general ones. This genome's genes are matched to them by orthology.
Class: Human Diseases > Cancer: specific types

[Interactions and regulation (reference wiring, genes placed by orthology)]
- Retinoate/9-cis-Retinoic acid has lost its interaction with the complex of RARB + RXRB group (RXRB, RXRG, 104986307 [RXRA], 104988000 [RXRA]).
- The complex of RASSF1 + RASSF5 has lost its interaction with STK4.
- The complex of CDK4/CDK6 + CCND1 phosphorylates RB1.
- KRAS activates RASSF1, PIK3CD group (PIK3CD, PIK3CA, PIK3CB, PIK3R3, PIK3R1, 104992716 [PIK3R1_2_3]) and BRAF/RAF1/104999018 [ARAF].
- RASSF1 binds RASSF5.
- RASSF1 has lost its interaction with CCND1.
- PIK3CD group activates Phosphatidylinositol-3,4,5-trisphosphate.
- Phosphatidylinositol-3,4,5-trisphosphate activates AKT2 group (AKT2, 104986245 [AKT], 104989637 [AKT], 105003597 [AKT]) and PDPK1.
- PDPK1 activates AKT2 group by phosphorylation.
- AKT2 group inhibits BAD, CASP9 and FOXO3 by phosphorylation.
- BRAF/RAF1/104999018 [ARAF] activates MAP2K1/MAP2K2 by phosphorylation.
- MAP2K1/MAP2K2 activates MAPK3/104995620 [ERK] by phosphorylation.
- MAPK3/104995620 [ERK] induces expression of CCND1.
- E2F2/E2F3 dissociates from RB1.
- EGF activates EGFR and ERBB2.
- ERBB2 activates GRB2 and PIK3CD/PIK3CA/PIK3CB.
- ERBB2 activates PLCG1/PLCG2 by phosphorylation.
- GRB2 activates SOS2/SOS1.
- SOS2/SOS1 activates HRAS/KRAS/NRAS.
- HRAS/KRAS/NRAS activates BRAF/RAF1/104999018 [ARAF].
- PLCG1/PLCG2 activates Calcium cation and Diacylglycerol.
- Diacylglycerol activates PRKCA/PRKCB/PRKCG.
- PRKCA/PRKCB/PRKCG activates BRAF/RAF1/104999018 [ARAF].
- Calcium cation activates PRKCA/PRKCB/PRKCG.
- PIK3CD/PIK3CA/PIK3CB activates Phosphatidylinositol-3,4,5-trisphosphate.
- EGFR activates GRB2 and PIK3CD/PIK3CA/PIK3CB.
- EGFR activates PLCG1/PLCG2 by phosphorylation.
- TGFA activates EGFR and ERBB2.
- HGF activates MET.
- MET activates GRB2 and PIK3CD/PIK3CA/PIK3CB.
- TP53 has lost its interaction with CDKN1A, GADD45G/GADD45A/GADD45B, BAX, BAK1, DDB2 and POLK.
- EML4/ALK activates PIK3CD/PIK3CA/PIK3CB and JAK3.
- EML4/ALK indirectly activates HRAS/KRAS/NRAS.
- JAK3 activates STAT3/104990787 [STAT5A]/104990788 [STAT5B] by phosphorylation.
- KIF5A group (KIF5A, KIF5C, KIF5B, RET) is linked to HRAS/KRAS/NRAS (relation type not given).

[Genes]
- PIK3CD (104996058): phosphatidylinositol 4,5-bisphosphate 3-kinase catalytic subunit delta isoform [K00922; EC 2.7.1.153]
- PIK3CA (104999978): phosphatidylinositol 4,5-bisphosphate 3-kinase catalytic subunit alpha isoform [K00922; EC 2.7.1.153]
- PIK3CB (105001799): phosphatidylinositol 4,5-bisphosphate 3-kinase catalytic subunit beta isoform [K00922; EC 2.7.1.153]
- PLCG1 (104980493): LOW QUALITY PROTEIN: 1-phosphatidylinositol 4,5-bisphosphate phosphodiesterase gamma-1 [K01116; EC 3.1.4.11]
- FHIT (104997071): bis(5'-adenosyl)-triphosphatase [K01522; EC 3.6.1.29]
- CDK4 (104988133): cyclin-dependent kinase 4 [K02089; EC 2.7.11.22]
- CDK6 (104988453): cyclin-dependent kinase 6 [K02091; EC 2.7.11.22]
- BAD (104987190): LOW QUALITY PROTEIN: bcl2-associated agonist of cell death [K02158]
- BAX (104995631): apoptosis regulator BAX [K02159]
- 104992716: phosphoinositide-3-kinase regulatory subunit alpha/beta/delta [K02649]
- PIK3R3 (104994333): phosphatidylinositol 3-kinase regulatory subunit gamma isoform X1 [K02649]
- PIK3R1 (104998445): phosphatidylinositol 3-kinase regulatory subunit alpha isoform X1 [K02649]
- PRKCA (105000525): protein kinase C alpha type [K02677; EC 2.7.11.13]
- HRAS (105003692): GTPase HRas [K02833]
- SOS2 (104990277): son of sevenless homolog 2 [K03099]
- SOS1 (104999941): son of sevenless homolog 1 isoform X1 [K03099]
- POLK (104994135): DNA polymerase kappa [K03511; EC 2.7.7.7]
- EGF (105002073): LOW QUALITY PROTEIN: pro-epidermal growth factor [K04357]
- EGFR (104990172): epidermal growth factor receptor [K04361; EC 2.7.10.1]
- GRB2 (105000345): growth factor receptor-bound protein 2 isoform X1 [K04364]
- BRAF (104999381): serine/threonine-protein kinase B-raf isoform X1 [K04365; EC 2.7.11.1]
- RAF1 (105004742): RAF proto-oncogene serine/threonine-protein kinase [K04366; EC 2.7.11.1]
- MAP2K1 (104984678): dual specificity mitogen-activated protein kinase kinase 1 isoform X1 [K04368; EC 2.7.12.2]
- MAP2K2 (104979900): dual specificity mitogen-activated protein kinase kinase 2 [K04369; EC 2.7.12.2]
- MAPK3 (104986748): mitogen-activated protein kinase 3 [K04371; EC 2.7.11.24]
- 104995620: mitogen-activated protein kinase 1 [K04371; EC 2.7.11.24]
- CASP9 (104995965): caspase-9 isoform X1 [K04399; EC 3.4.22.62]
- GADD45G (104992057): growth arrest and DNA damage-inducible protein GADD45 gamma [K04402]
- GADD45A (104996168): growth arrest and DNA damage-inducible protein GADD45 alpha [K04402]
- GADD45B (105005583): growth arrest and DNA damage-inducible protein GADD45 beta [K04402]
- STK4 (104989357): serine/threonine-protein kinase 4 [K04411]
- TP53 (104990761): cellular tumor antigen p53 isoform X1 [K04451]
- 104986245: RAC-gamma serine/threonine-protein kinase-like [K04456; EC 2.7.11.1]
- 104989637: RAC-alpha serine/threonine-protein kinase-like [K04456; EC 2.7.11.1]
- AKT2 (104995356): RAC-beta serine/threonine-protein kinase [K04456; EC 2.7.11.1]
- 105003597: RAC-gamma serine/threonine-protein kinase [K04456; EC 2.7.11.1]
- CCND1 (104987056): G1/S-specific cyclin-D1 [K04503]
- STAT3 (104990441): signal transducer and activator of transcription 3 isoform X1 [K04692]
- ERBB2 (104990532): receptor tyrosine-protein kinase erbB-2 [K05083; EC 2.7.10.1]
- MET (104981942): hepatocyte growth factor receptor isoform X1 [K05099; EC 2.7.10.1]
- ALK (104989137): LOW QUALITY PROTEIN: ALK tyrosine kinase receptor [K05119; EC 2.7.10.1]
- RET (104997328): proto-oncogene tyrosine-protein kinase receptor Ret [K05126; EC 2.7.10.1]
- HGF (104994516): hepatocyte growth factor isoform X1 [K05460]
- PLCG2 (104996518): 1-phosphatidylinositol 4,5-bisphosphate phosphodiesterase gamma-2 isoform X1 [K05859; EC 3.1.4.11]
- PDPK1 (104988870): 3-phosphoinositide-dependent protein kinase 1 isoform X1 [K06276; EC 2.7.11.1]
- RB1 (104984371): retinoblastoma-associated protein [K06618]
- E2F3 (104995083): transcription factor E2F3 isoform X1 [K06620]
- CDKN1A (104994949): cyclin-dependent kinase inhibitor 1 [K06625]
- KRAS (105000225): GTPase KRas isoform X1 [K07827]
- NRAS (104981582): GTPase NRas [K07828]
- RASSF5 (104998824): Ras association domain-containing protein 5 [K08015]
- 104986307: retinoid X receptor alpha [K08524]
- 104988000: retinoid X receptor alpha [K08524]
- RXRB (104994893): retinoic acid receptor RXR-beta [K08525]
- RXRG (104997302): retinoic acid receptor RXR-gamma isoform X1 [K08526]
- RARB (104993244): retinoic acid receptor beta isoform X1 [K08528]
- TGFA (104980934): protransforming growth factor alpha isoform X1 [K08774]
- 104999018: serine/threonine-protein kinase A-Raf-like [K08845; EC 2.7.11.1]
- E2F2 (104981106): transcription factor E2F2 [K09389]
- FOXO3 (105000706): forkhead box protein O3 [K09408]
- RASSF1 (104997177): Ras association domain-containing protein 1 [K09850]
- DDB2 (104990347): DNA damage-binding protein 2 isoform X1 [K10140]
- KIF5A (104988125): kinesin heavy chain isoform 5A [K10396; EC 5.6.1.3]
- KIF5C (104988606): kinesin heavy chain isoform 5C isoform X1 [K10396; EC 5.6.1.3]
- KIF5B (105003056): kinesin-1 heavy chain isoform X1 [K10396; EC 5.6.1.3]
- JAK3 (104992684): tyrosine-protein kinase JAK3 [K11218; EC 2.7.10.2]
- 104990787: signal transducer and activator of transcription 5A [K11223]
- 104990788: signal transducer and activator of transcription 5B [K11224]
- BAK1 (104994906): bcl-2 homologous antagonist/killer isoform X1 [K14021]
- EML4 (104990310): echinoderm microtubule-associated protein-like 4 [K15420]
- PRKCB (104986737): protein kinase C beta type [K19662; EC 2.7.11.13]
- PRKCG (105000236): protein kinase C gamma type [K19663; EC 2.7.11.13]
